# Sulfur metabolism - Embiotoca jacksoni (black perch)
KEGG pathway eja00920
Organism: Embiotoca jacksoni (black perch) (Eukaryotes > Animals > Fishes > other Teleostei)
Projected from a reference pathway through KEGG orthologs, so not all of it need apply to this organism.
Class: Metabolism > Energy metabolism

Reactions:
Sulfate <=> Adenylyl sulfate. ATP + Sulfate <=> Diphosphate + Adenylyl sulfate (R00529, EC 2.7.7.4). Catalysed by 3'-phosphoadenosine 5'-phosphosulfate synthase: 138195297, papss1 (138208903).
Adenylyl sulfate => 3'-Phosphoadenylyl sulfate. ATP + Adenylyl sulfate <=> ADP + 3'-Phosphoadenylyl sulfate (R00509, EC 2.7.1.25). Catalysed by 3'-phosphoadenosine 5'-phosphosulfate synthase: 138195297, papss1.
3'-Phosphoadenylyl sulfate => Adenylyl sulfate. 3'-Phosphoadenylyl sulfate + H2O <=> Adenylyl sulfate + Orthophosphate (R00508, EC 3.1.3.7). Catalysed by 3'(2'), 5'-bisphosphate nucleotidase: bpnt1 (138205673); Golgi-resident PAP phosphatase: bpnt2 (138212731).
Sulfite => Sulfate. Sulfite + Oxygen + H2O <=> Sulfate + Hydrogen peroxide (R00533, EC 1.8.3.1). Catalysed by sulfite oxidase: suox (138202184).
Hydrogen sulfide => S-Sulfanylglutathione. Hydrogen sulfide + Glutathione + Quinone <=> S-Sulfanylglutathione + Hydroquinone (R11929, EC 1.8.5.8). Catalysed by eukaryotic sulfide quinone oxidoreductase: 138205778, 138206456.
S-Sulfanylglutathione => Sulfite. S-Sulfanylglutathione + Oxygen + H2O <=> Glutathione + Sulfite (R08678, EC 1.13.11.18). Catalysed by sulfur dioxygenase: ethe1 (138193393).
Methanethiol => Hydrogen sulfide. Methanethiol + Oxygen + H2O <=> Hydrogen sulfide + Formaldehyde + Hydrogen peroxide (R01851, EC 1.8.3.4). Catalysed by methanethiol oxidase: selenbp1 (138214961).
Thiosulfate => Sulfite. Thiosulfate + Cyanide ion <=> Sulfite + Thiocyanate (R01931, EC 2.8.1.1). Catalysed by thiosulfate/3-mercaptopyruvate sulfurtransferase: mpst (138198290), 138198291, 138209564.
